One subsystem of EMBL GEMs Bibersteinia trehalosi USDA ARS USMARC 192, a genome-scale metabolic model of Bibersteinia trehalosi USDA ARS USMARC 192: 4 reactions and 10 genes.
The model file names no subsystems; reactions are grouped by the subsystem or pathway that their identifiers have in BiGG, VMH, KEGG or MetaCyc, so a group may be only a fragment of its pathway.

1. Carboxylic acid dissociation
   CO2 + H2O <=> Carbonic acid  (cytosol)
   Genes: WP_015432939.1

2. Nitrate reductase (Ubiquinol-8)
   Ubiquinol-8 [cytosol] + Nitrate [periplasm] => Ubiquinone-8 [cytosol] + H2O [periplasm] + Nitrite [periplasm]
   Genes: (WP_015433106.1 and WP_015433107.1 and WP_015433110.1) or (WP_015433106.1 and WP_015433107.1 and WP_015433108.1 and WP_015433109.1 and WP_015433110.1)

3. Nitrite Reductase (Ubiquinole-8, periplasm)
   3 Ubiquinol-8 [cytosol] + 2 H+ [periplasm] + Nitrite [periplasm] => 3 Ubiquinone-8 [cytosol] + 2 H2O [periplasm] + Ammonium [periplasm]
   Genes: WP_015431893.1 and WP_015431894.1 and WP_015431895.1 and WP_038445990.1

4. Nitrite Reductase (Menaquinole-8, periplasm)
   3 Menaquinol 8 [cytosol] + 2 H+ [periplasm] + Nitrite [periplasm] => 3 Menaquinone 8 [cytosol] + 2 H2O [periplasm] + Ammonium [periplasm]
   Genes: WP_015431893.1 and WP_015431894.1 and WP_015431895.1 and WP_038445990.1

Genes: WP_015432939.1, WP_015433106.1, WP_015433107.1, WP_015433110.1, WP_015433108.1, WP_015433109.1, WP_015431893.1, WP_015431894.1, WP_015431895.1, WP_038445990.1

Subsystem: Nitrogen metabolism